C.cajan_43639 targets
Cajanus cajan, PlantRegMap

Method: promoter scan with the factor's binding motif, no further support

Genes with the motif in their promoter (1175):
C.cajan_03678, C.cajan_13216, C.cajan_32913, C.cajan_35583, C.cajan_12821, C.cajan_19228, C.cajan_32013, C.cajan_28538, C.cajan_48334, C.cajan_07164, C.cajan_26690, C.cajan_26689, C.cajan_37564, C.cajan_20545, C.cajan_44667, C.cajan_43176, C.cajan_30164, C.cajan_06151, C.cajan_23669, C.cajan_17386, C.cajan_04429, C.cajan_43202, C.cajan_15546, C.cajan_00171, C.cajan_32753,
C.cajan_16338, C.cajan_06434, C.cajan_09423, C.cajan_00577, C.cajan_40096, C.cajan_24407, C.cajan_25726, C.cajan_11619, C.cajan_21279, C.cajan_01041, C.cajan_34602, C.cajan_45723, C.cajan_34111, C.cajan_37354, C.cajan_34247, C.cajan_30462, C.cajan_08146, C.cajan_42102, C.cajan_24539, C.cajan_22268, C.cajan_10262, C.cajan_12383, C.cajan_03710, C.cajan_44968, C.cajan_35571,
C.cajan_21435, C.cajan_42453, C.cajan_16889, C.cajan_44644, C.cajan_42912, C.cajan_23647, C.cajan_18284, C.cajan_44384, C.cajan_13946, C.cajan_08107, C.cajan_46030, C.cajan_23126, C.cajan_38012, C.cajan_11114, C.cajan_35992, C.cajan_05312, C.cajan_06056, C.cajan_46938, C.cajan_04817, C.cajan_05818, C.cajan_08343, C.cajan_06490, C.cajan_37671, C.cajan_09451, C.cajan_12188,
C.cajan_05616, C.cajan_39922, C.cajan_40623, C.cajan_37689, C.cajan_27504, C.cajan_21693, C.cajan_14801, C.cajan_20391, C.cajan_44387, C.cajan_41604, C.cajan_25172, C.cajan_11252, C.cajan_39215, C.cajan_46999, C.cajan_05516, C.cajan_41695, C.cajan_27627, C.cajan_04481, C.cajan_44307, C.cajan_33198, C.cajan_22317, C.cajan_02316, C.cajan_19345, C.cajan_24449, C.cajan_33092,
C.cajan_42319, C.cajan_17870, C.cajan_20647, C.cajan_23024, C.cajan_18341, C.cajan_20158, C.cajan_25034, C.cajan_39933, C.cajan_25473, C.cajan_25645, C.cajan_46984, C.cajan_23643, C.cajan_00965, C.cajan_42841, C.cajan_13528, C.cajan_42783, C.cajan_07066, C.cajan_26258, C.cajan_35355, C.cajan_24744, C.cajan_05680, C.cajan_07279, C.cajan_12809, C.cajan_05780, C.cajan_09598,
C.cajan_31634, C.cajan_13223, C.cajan_09450, C.cajan_10909, C.cajan_09786, C.cajan_29904, C.cajan_35469, C.cajan_09940, C.cajan_06481, C.cajan_14345, C.cajan_02007, C.cajan_12566, C.cajan_29949, C.cajan_06337, C.cajan_15624, C.cajan_39883, C.cajan_11764, C.cajan_33649, C.cajan_12823, C.cajan_10971, C.cajan_03674, C.cajan_14816, C.cajan_36662, C.cajan_23822, C.cajan_13887,
C.cajan_09005, C.cajan_08626, C.cajan_21537, C.cajan_12430, C.cajan_38635, C.cajan_09057, C.cajan_20744, C.cajan_25684, C.cajan_46088, C.cajan_22954, C.cajan_01519, C.cajan_21547, C.cajan_33213, C.cajan_29944, C.cajan_24114, C.cajan_43118, C.cajan_43204, C.cajan_39349, C.cajan_41694, C.cajan_42714, C.cajan_06501, C.cajan_08788, C.cajan_34612, C.cajan_20199, C.cajan_39993,
C.cajan_28244, C.cajan_15746, C.cajan_13986, C.cajan_05932, C.cajan_37433, C.cajan_41340, C.cajan_26783, C.cajan_21568, C.cajan_47016, C.cajan_41375, C.cajan_01629, C.cajan_24528, C.cajan_27009, C.cajan_04409, C.cajan_04766, C.cajan_33157, C.cajan_18195, C.cajan_30378, C.cajan_11458, C.cajan_41533, C.cajan_17829, C.cajan_18445, C.cajan_02000, C.cajan_01810, C.cajan_37104,
C.cajan_31571, C.cajan_09719, C.cajan_27826, C.cajan_08089, C.cajan_45551, C.cajan_19203, C.cajan_46792, C.cajan_07787, C.cajan_04845, C.cajan_15254, C.cajan_13318, C.cajan_34942, C.cajan_07135, C.cajan_02552, C.cajan_46504, C.cajan_02647, C.cajan_10298, C.cajan_36206, C.cajan_07617, C.cajan_05789, C.cajan_15398, C.cajan_48567, C.cajan_10171, C.cajan_11298, C.cajan_12540,
C.cajan_30852, C.cajan_40583, C.cajan_35326, C.cajan_11140, C.cajan_32617, C.cajan_38809, C.cajan_45409, C.cajan_04171, C.cajan_02604, C.cajan_27677, C.cajan_18118, C.cajan_02724, C.cajan_00223, C.cajan_03070, C.cajan_01046, C.cajan_02165, C.cajan_44920, C.cajan_16335, C.cajan_28701, C.cajan_13822, C.cajan_35939, C.cajan_46237, C.cajan_47929, C.cajan_31509, C.cajan_16059,
C.cajan_01949, C.cajan_15277, C.cajan_47424, C.cajan_29714, C.cajan_07742, C.cajan_05039, C.cajan_04418, C.cajan_38214, C.cajan_35393, C.cajan_36303, C.cajan_32889, C.cajan_28063, C.cajan_23197, C.cajan_13659, C.cajan_27739, C.cajan_46889, C.cajan_22596, C.cajan_11554, C.cajan_46655, C.cajan_32407, C.cajan_47043, C.cajan_09391, C.cajan_42803, C.cajan_29179, C.cajan_08220,
C.cajan_24445, C.cajan_11601, C.cajan_31788, C.cajan_46108, C.cajan_41925, C.cajan_12488, C.cajan_11555, C.cajan_40586, C.cajan_39188, C.cajan_18512, C.cajan_30321, C.cajan_36986, C.cajan_15258, C.cajan_47865, C.cajan_06499, C.cajan_28095, C.cajan_06025, C.cajan_27336, C.cajan_47590, C.cajan_27944, C.cajan_29258, C.cajan_33482, C.cajan_18729, C.cajan_31677, C.cajan_32189,
C.cajan_04622, C.cajan_17966, C.cajan_43407, C.cajan_16610, C.cajan_27424, C.cajan_42207, C.cajan_10283, C.cajan_22952, C.cajan_11232, C.cajan_35720, C.cajan_15350, C.cajan_09840, C.cajan_15713, C.cajan_26265, C.cajan_32947, C.cajan_06154, C.cajan_08945, C.cajan_31201, C.cajan_22794, C.cajan_09094, C.cajan_09333, C.cajan_23411, C.cajan_32685, C.cajan_28836, C.cajan_27163,
C.cajan_35408, C.cajan_06584, C.cajan_08135, C.cajan_16805, C.cajan_00379, C.cajan_35566, C.cajan_01482, C.cajan_29933, C.cajan_16294, C.cajan_32009, C.cajan_00741, C.cajan_00018, C.cajan_25893, C.cajan_15397, C.cajan_27146, C.cajan_15500, C.cajan_21939, C.cajan_00978, C.cajan_40543, C.cajan_13392, C.cajan_45187, C.cajan_05145, C.cajan_14943, C.cajan_10876, C.cajan_41355,
C.cajan_02330, C.cajan_04447, C.cajan_12385, C.cajan_19968, C.cajan_39356, C.cajan_45185, C.cajan_15210, C.cajan_19180, C.cajan_47698, C.cajan_35760, C.cajan_29588, C.cajan_14195, C.cajan_16973, C.cajan_12335, C.cajan_04846, C.cajan_19081, C.cajan_05459, C.cajan_24653, C.cajan_33661, C.cajan_24638, C.cajan_02407, C.cajan_16762, C.cajan_18162, C.cajan_07753, C.cajan_28499,
C.cajan_44093, C.cajan_10970, C.cajan_31346, C.cajan_16523, C.cajan_34968, C.cajan_37260, C.cajan_36154, C.cajan_07017, C.cajan_21040, C.cajan_41224, C.cajan_30018, C.cajan_45967, C.cajan_06237, C.cajan_27935, C.cajan_32322, C.cajan_04703, C.cajan_02540, C.cajan_03778, C.cajan_21204, C.cajan_00009, C.cajan_41171, C.cajan_17892, C.cajan_45377, C.cajan_35459, C.cajan_20452,
C.cajan_21424, C.cajan_25791, C.cajan_02551, C.cajan_07378, C.cajan_35976, C.cajan_41457, C.cajan_45675, C.cajan_37055, C.cajan_10917, C.cajan_19238, C.cajan_11047, C.cajan_08589, C.cajan_36703, C.cajan_19084, C.cajan_45281, C.cajan_07317, C.cajan_08901, C.cajan_26295, C.cajan_40934, C.cajan_46786, C.cajan_27686, C.cajan_14238, C.cajan_16221, C.cajan_21678, C.cajan_42763,
C.cajan_14476, C.cajan_01877, C.cajan_27198, C.cajan_10015, C.cajan_46533, C.cajan_28728, C.cajan_07445, C.cajan_45351, C.cajan_08189, C.cajan_09618, C.cajan_01994, C.cajan_29270, C.cajan_35442, C.cajan_02055, C.cajan_08323, C.cajan_12638, C.cajan_05939, C.cajan_38033, C.cajan_14549, C.cajan_07470, C.cajan_15838, C.cajan_39264, C.cajan_13352, C.cajan_34118, C.cajan_44779,
C.cajan_27896, C.cajan_40883, C.cajan_35576, C.cajan_40962, C.cajan_32400, C.cajan_40587, C.cajan_11553, C.cajan_10472, C.cajan_12536, C.cajan_33104, C.cajan_24880, C.cajan_19819, C.cajan_32515, C.cajan_47644, C.cajan_31603, C.cajan_08335, C.cajan_44230, C.cajan_09909, C.cajan_03448, C.cajan_04463, C.cajan_42968, C.cajan_44525, C.cajan_11693, C.cajan_38726, C.cajan_12120,
C.cajan_06998, C.cajan_01440, C.cajan_29460, C.cajan_28073, C.cajan_40327, C.cajan_19475, C.cajan_33145, C.cajan_34754, C.cajan_14594, C.cajan_03271, C.cajan_39011, C.cajan_23556, C.cajan_31870, C.cajan_38955, C.cajan_37255, C.cajan_00955, C.cajan_25192, C.cajan_08390, C.cajan_08487, C.cajan_20279, C.cajan_11082, C.cajan_21205, C.cajan_44278, C.cajan_37022, C.cajan_28173,
C.cajan_36155, C.cajan_10241, C.cajan_24068, C.cajan_29429, C.cajan_25648, C.cajan_48500, C.cajan_43914, C.cajan_17222, C.cajan_47228, C.cajan_36386, C.cajan_38968, C.cajan_23261, C.cajan_14548, C.cajan_37747, C.cajan_37887, C.cajan_11557, C.cajan_09776, C.cajan_29472, C.cajan_42395, C.cajan_23026, C.cajan_40102, C.cajan_15751, C.cajan_32991, C.cajan_45796, C.cajan_20208,
C.cajan_04445, C.cajan_31796, C.cajan_08109, C.cajan_42307, C.cajan_06402, C.cajan_44680, C.cajan_08327, C.cajan_09008, C.cajan_11999, C.cajan_44524, C.cajan_18132, C.cajan_41208, C.cajan_25730, C.cajan_38517, C.cajan_02708, C.cajan_05226, C.cajan_48279, C.cajan_24679, C.cajan_27417, C.cajan_13656, C.cajan_32519, C.cajan_06103, C.cajan_48113, C.cajan_20340, C.cajan_35111,
C.cajan_06409, C.cajan_09675, C.cajan_29974, C.cajan_10008, C.cajan_12696, C.cajan_37014, C.cajan_38105, C.cajan_18190, C.cajan_14348, C.cajan_25693, C.cajan_02683, C.cajan_32954, C.cajan_07438, C.cajan_38110, C.cajan_04692, C.cajan_48557, C.cajan_35672, C.cajan_00246, C.cajan_14086, C.cajan_15266, C.cajan_11099, C.cajan_46744, C.cajan_02773, C.cajan_09791, C.cajan_34674,
C.cajan_30039, C.cajan_10843, C.cajan_42320, C.cajan_01408, C.cajan_34902, C.cajan_44465, C.cajan_13468, C.cajan_02471, C.cajan_00106, C.cajan_08163, C.cajan_16526, C.cajan_03699, C.cajan_28868, C.cajan_28656, C.cajan_48005, C.cajan_37493, C.cajan_18281, C.cajan_11678, C.cajan_41803, C.cajan_16308, C.cajan_37612, C.cajan_34231, C.cajan_15422, C.cajan_31486, C.cajan_19472,
C.cajan_04314, C.cajan_43878, C.cajan_42975, C.cajan_37374, C.cajan_10801, C.cajan_26991, C.cajan_08691, C.cajan_30384, C.cajan_37568, C.cajan_09085, C.cajan_47413, C.cajan_43904, C.cajan_01177, C.cajan_13913, C.cajan_38077, C.cajan_28763, C.cajan_42614, C.cajan_38481, C.cajan_05383, C.cajan_39783, C.cajan_26546, C.cajan_44182, C.cajan_38440, C.cajan_12597, C.cajan_02827,
C.cajan_40478, C.cajan_11291, C.cajan_20533, C.cajan_29165, C.cajan_12675, C.cajan_14674, C.cajan_26411, C.cajan_28719, C.cajan_35897, C.cajan_38877, C.cajan_47416, C.cajan_06094, C.cajan_40474, C.cajan_46285, C.cajan_35329, C.cajan_10674, C.cajan_11100, C.cajan_33612, C.cajan_42184, C.cajan_21028, C.cajan_23094, C.cajan_02293, C.cajan_40101, C.cajan_17290, C.cajan_18415,
C.cajan_14761, C.cajan_12148, C.cajan_08093, C.cajan_09459, C.cajan_10294, C.cajan_46688, C.cajan_00773, C.cajan_48290, C.cajan_16440, C.cajan_19540, C.cajan_04330, C.cajan_01967, C.cajan_07113, C.cajan_14144, C.cajan_36374, C.cajan_09004, C.cajan_28262, C.cajan_00808, C.cajan_27411, C.cajan_35115, C.cajan_35694, C.cajan_18254, C.cajan_32631, C.cajan_08394, C.cajan_05121,
C.cajan_42756, C.cajan_38808, C.cajan_41371, C.cajan_11404, C.cajan_06099, C.cajan_26024, C.cajan_15985, C.cajan_03526, C.cajan_48467, C.cajan_01279, C.cajan_39446, C.cajan_32178, C.cajan_25927, C.cajan_24172, C.cajan_09291, C.cajan_44730, C.cajan_44752, C.cajan_15214, C.cajan_37168, C.cajan_40898, C.cajan_37758, C.cajan_34342, C.cajan_18748, C.cajan_38734, C.cajan_01560,
C.cajan_23207, C.cajan_07954, C.cajan_12850, C.cajan_15837, C.cajan_40939, C.cajan_02196, C.cajan_17896, C.cajan_30981, C.cajan_21261, C.cajan_29331, C.cajan_27827, C.cajan_03333, C.cajan_30645, C.cajan_46489, C.cajan_31491, C.cajan_35327, C.cajan_40253, C.cajan_18164, C.cajan_04693, C.cajan_24989, C.cajan_28108, C.cajan_40806, C.cajan_26945, C.cajan_17065, C.cajan_23255,
C.cajan_12665, C.cajan_03330, C.cajan_34043, C.cajan_07997, C.cajan_01760, C.cajan_33319, C.cajan_16966, C.cajan_28725, C.cajan_27567, C.cajan_32449, C.cajan_07714, C.cajan_20277, C.cajan_13287, C.cajan_46985, C.cajan_43850, C.cajan_05313, C.cajan_39464, C.cajan_10791, C.cajan_19893, C.cajan_17295, C.cajan_43209, C.cajan_27272, C.cajan_48159, C.cajan_33332, C.cajan_10714,
C.cajan_10438, C.cajan_01599, C.cajan_40128, C.cajan_39904, C.cajan_43810, C.cajan_35886, C.cajan_08422, C.cajan_05271, C.cajan_09922, C.cajan_27074, C.cajan_19488, C.cajan_42220, C.cajan_41507, C.cajan_03956, C.cajan_38074, C.cajan_11420, C.cajan_30870, C.cajan_39901, C.cajan_36214, C.cajan_29869, C.cajan_47381, C.cajan_18285, C.cajan_35361, C.cajan_19401, C.cajan_46250,
C.cajan_42506, C.cajan_47044, C.cajan_44460, C.cajan_14952, C.cajan_16416, C.cajan_19263, C.cajan_19736, C.cajan_28382, C.cajan_28391, C.cajan_12022, C.cajan_08990, C.cajan_17666, C.cajan_33122, C.cajan_40843, C.cajan_12983, C.cajan_44777, C.cajan_11255, C.cajan_06890, C.cajan_11940, C.cajan_01942, C.cajan_20402, C.cajan_18798, C.cajan_06052, C.cajan_02046, C.cajan_06384,
C.cajan_04405, C.cajan_17740, C.cajan_05621, C.cajan_02156, C.cajan_15005, C.cajan_23763, C.cajan_27122, C.cajan_15948, C.cajan_27990, C.cajan_14221, C.cajan_11263, C.cajan_43947, C.cajan_05571, C.cajan_29477, C.cajan_40695, C.cajan_17887, C.cajan_18637, C.cajan_24110, C.cajan_22442, C.cajan_19915, C.cajan_14198, C.cajan_32053, C.cajan_44296, C.cajan_00191, C.cajan_30203,
C.cajan_44028, C.cajan_20651, C.cajan_20169, C.cajan_37847, C.cajan_10817, C.cajan_11941, C.cajan_08435, C.cajan_33132, C.cajan_41827, C.cajan_11385, C.cajan_32916, C.cajan_23652, C.cajan_06188, C.cajan_32915, C.cajan_35881, C.cajan_07061, C.cajan_06382, C.cajan_27420, C.cajan_22083, C.cajan_08927, C.cajan_18143, C.cajan_02401, C.cajan_30715, C.cajan_33942, C.cajan_18717,
C.cajan_05013, C.cajan_42224, C.cajan_09918, C.cajan_24892, C.cajan_29441, C.cajan_10443, C.cajan_40582, C.cajan_09036, C.cajan_25148, C.cajan_34875, C.cajan_33318, C.cajan_18635, C.cajan_44242, C.cajan_23865, C.cajan_46933, C.cajan_44739, C.cajan_46455, C.cajan_33643, C.cajan_20061, C.cajan_46349, C.cajan_13670, C.cajan_24711, C.cajan_35850, C.cajan_47479, C.cajan_06447,
C.cajan_44112, C.cajan_29159, C.cajan_29108, C.cajan_00762, C.cajan_38631, C.cajan_16740, C.cajan_20120, C.cajan_01997, C.cajan_41047, C.cajan_44371, C.cajan_45870, C.cajan_11145, C.cajan_04684, C.cajan_13161, C.cajan_21530, C.cajan_19929, C.cajan_23722, C.cajan_29490, C.cajan_12325, C.cajan_04093, C.cajan_16788, C.cajan_14878, C.cajan_20487, C.cajan_34780, C.cajan_35874,
C.cajan_11005, C.cajan_41318, C.cajan_07256, C.cajan_36622, C.cajan_18462, C.cajan_37662, C.cajan_39699, C.cajan_17093, C.cajan_05852, C.cajan_32940, C.cajan_43848, C.cajan_07715, C.cajan_26110, C.cajan_29624, C.cajan_21437, C.cajan_26118, C.cajan_03684, C.cajan_08180, C.cajan_01415, C.cajan_04137, C.cajan_17652, C.cajan_44796, C.cajan_36991, C.cajan_37927, C.cajan_06464,
C.cajan_00491, C.cajan_06253, C.cajan_19347, C.cajan_19722, C.cajan_06755, C.cajan_17422, C.cajan_28552, C.cajan_03449, C.cajan_06129, C.cajan_25702, C.cajan_17618, C.cajan_21679, C.cajan_33926, C.cajan_04437, C.cajan_03355, C.cajan_33746, C.cajan_36138, C.cajan_14909, C.cajan_42451, C.cajan_28350, C.cajan_34569, C.cajan_36939, C.cajan_29478, C.cajan_19286, C.cajan_01720,
C.cajan_08710, C.cajan_18472, C.cajan_02074, C.cajan_10678, C.cajan_42201, C.cajan_37071, C.cajan_36442, C.cajan_13803, C.cajan_10198, C.cajan_07993, C.cajan_38411, C.cajan_34941, C.cajan_12321, C.cajan_25162, C.cajan_25310, C.cajan_18783, C.cajan_07739, C.cajan_34204, C.cajan_47919, C.cajan_30012, C.cajan_08673, C.cajan_31545, C.cajan_36322, C.cajan_24489, C.cajan_00797,
C.cajan_00056, C.cajan_38280, C.cajan_15205, C.cajan_48135, C.cajan_27159, C.cajan_47632, C.cajan_20394, C.cajan_29273, C.cajan_13621, C.cajan_07011, C.cajan_24746, C.cajan_34499, C.cajan_03552, C.cajan_21653, C.cajan_27783, C.cajan_46238, C.cajan_17273, C.cajan_33920, C.cajan_26896, C.cajan_22537, C.cajan_29396, C.cajan_22511, C.cajan_45692, C.cajan_36098, C.cajan_17107,
C.cajan_28115, C.cajan_43246, C.cajan_37469, C.cajan_01458, C.cajan_05879, C.cajan_12207, C.cajan_18578, C.cajan_42294, C.cajan_11492, C.cajan_14955, C.cajan_06948, C.cajan_45410, C.cajan_44851, C.cajan_29353, C.cajan_11866, C.cajan_04694, C.cajan_19637, C.cajan_25026, C.cajan_04553, C.cajan_25658, C.cajan_36474, C.cajan_24334, C.cajan_34771, C.cajan_20230, C.cajan_12093,
C.cajan_27222, C.cajan_44269, C.cajan_48654, C.cajan_01486, C.cajan_32770, C.cajan_47814, C.cajan_26529, C.cajan_16563, C.cajan_08477, C.cajan_10423, C.cajan_01578, C.cajan_37924, C.cajan_10972, C.cajan_44106, C.cajan_05925, C.cajan_00890, C.cajan_36466, C.cajan_03484, C.cajan_25197, C.cajan_44267, C.cajan_08329, C.cajan_32686, C.cajan_05973, C.cajan_30453, C.cajan_25298,
C.cajan_45027, C.cajan_47948, C.cajan_44188, C.cajan_10475, C.cajan_12384, C.cajan_07009, C.cajan_11788, C.cajan_09257, C.cajan_45645, C.cajan_10948, C.cajan_27936, C.cajan_35801, C.cajan_37766, C.cajan_42088, C.cajan_09753, C.cajan_20197, C.cajan_32769, C.cajan_16780, C.cajan_48408, C.cajan_47661, C.cajan_24718, C.cajan_34341, C.cajan_44174, C.cajan_40742, C.cajan_44491,
C.cajan_39425, C.cajan_46579, C.cajan_16097, C.cajan_34668, C.cajan_11393, C.cajan_31798, C.cajan_36918, C.cajan_17687, C.cajan_21834, C.cajan_19486, C.cajan_29140, C.cajan_38713, C.cajan_23276, C.cajan_41874, C.cajan_37870, C.cajan_19438, C.cajan_30758, C.cajan_19252, C.cajan_45560, C.cajan_27939, C.cajan_48329, C.cajan_14055, C.cajan_00277, C.cajan_06492, C.cajan_00742,
C.cajan_20174, C.cajan_34739, C.cajan_42096, C.cajan_21969, C.cajan_21434, C.cajan_00049, C.cajan_36989, C.cajan_06964, C.cajan_39787, C.cajan_33601, C.cajan_35722, C.cajan_19984, C.cajan_00062, C.cajan_40311, C.cajan_28246, C.cajan_35999, C.cajan_45372, C.cajan_26461, C.cajan_05799, C.cajan_44102, C.cajan_35506, C.cajan_38022, C.cajan_36990, C.cajan_02948, C.cajan_38041,
C.cajan_40588, C.cajan_22683, C.cajan_26442, C.cajan_31914, C.cajan_17723, C.cajan_38951, C.cajan_48043, C.cajan_04362, C.cajan_05489, C.cajan_45129, C.cajan_33918, C.cajan_14723, C.cajan_18684, C.cajan_22219, C.cajan_06084, C.cajan_14094, C.cajan_02371, C.cajan_10028, C.cajan_14376, C.cajan_10642, C.cajan_01769, C.cajan_32426, C.cajan_41209, C.cajan_39945, C.cajan_05324,
C.cajan_46720, C.cajan_40868, C.cajan_10225, C.cajan_05892, C.cajan_21358, C.cajan_28831, C.cajan_01355, C.cajan_28845, C.cajan_22633, C.cajan_30242, C.cajan_15886, C.cajan_06256, C.cajan_48647, C.cajan_01044, C.cajan_33120, C.cajan_26814, C.cajan_22548, C.cajan_17689, C.cajan_40520, C.cajan_31023, C.cajan_27390, C.cajan_06356, C.cajan_11395, C.cajan_30682, C.cajan_27049
